Limonene and pinene degradation - Amycolatopsis orientalis
KEGG pathway aori00903
Organism: Amycolatopsis orientalis (Prokaryotes > Bacteria > Actinomycetota > Amycolatopsis)
The steps and any description are KEGG's general ones. This genome's genes are matched to them by orthology.
Class: Metabolism > Metabolism of terpenoids and polyketides

Reactions
- (3S,6R)-6-Isopropenyl-3-methyl-2-oxo-oxepanone => (5R)-6-Hydroxy-5-isopropenyl-2-methylhexanoate. (3S,6R)-6-Isopropenyl-3-methyl-2-oxo-oxepanone + H2O <=> (5R)-6-Hydroxy-5-isopropenyl-2-methylhexanoate (R06391, EC 3.1.1.83). Catalysed by epsilon-lactone hydrolase: SD37_02805, SD37_16330.
- (4R,7R)-4-Isopropenyl-7-methyl-2-oxo-oxepanone => (3R)-6-Hydroxy-3-isopropenyl-heptanoate. (4R,7R)-4-Isopropenyl-7-methyl-2-oxo-oxepanone + H2O <=> (3R)-6-Hydroxy-3-isopropenyl-heptanoate (R06390, EC 3.1.1.83). Catalysed by epsilon-lactone hydrolase: SD37_02805, SD37_16330.
- Perillyl aldehyde => Perillic acid. Perillyl aldehyde + H2O + NAD+ <=> Perillic acid + NADH + H+ (R06366, EC 1.2.1.3). Catalysed by aldehyde dehydrogenase (NAD+): SD37_20705, SD37_36820, SD37_09460.
- (3S,6S)-6-Isopropenyl-3-methyl-2-oxo-oxepanone => (5S)-6-Hydroxy-5-isopropenyl-2-methylhexanoate. (3S,6S)-6-Isopropenyl-3-methyl-2-oxo-oxepanone + H2O <=> (5S)-6-Hydroxy-5-isopropenyl-2-methylhexanoate (R06393, EC 3.1.1.83). Catalysed by epsilon-lactone hydrolase: SD37_02805, SD37_16330.
- (4S,7R)-4-Isopropenyl-7-methyl-2-oxo-oxepanone => (3S)-6-Hydroxy-3-isopropenyl-heptanoate. (4S,7R)-4-Isopropenyl-7-methyl-2-oxo-oxepanone + H2O <=> (3S)-6-Hydroxy-3-isopropenyl-heptanoate (R06392, EC 3.1.1.83). Catalysed by epsilon-lactone hydrolase: SD37_02805, SD37_16330.
- Limonene-1,2-epoxide => Limonene-1,2-diol. Limonene-1,2-epoxide + H2O <=> Limonene-1,2-diol (R05784, EC 3.3.2.8). Catalysed by limonene-1,2-epoxide hydrolase: SD37_02020.
- (4S)-Limonene-1,2-epoxide => (1R,2R,4S)-Limonene-1,2-diol. (4S)-Limonene-1,2-epoxide + H2O <=> (1R,2R,4S)-Limonene-1,2-diol (R09387, EC 3.3.2.8). Catalysed by limonene-1,2-epoxide hydrolase: SD37_02020.
